Pathway: Naphthalene degradation - Dyella telluris
KEGG pathway dtl00626
Organism: Dyella telluris (Prokaryotes > Bacteria > other Gammaproteobacteria > Dyella)
The steps and any description are KEGG's general ones. This genome's genes are matched to them by orthology.
Class: Metabolism > Xenobiotics biodegradation and metabolism

Reactions:
- 1-Hydroxymethylnaphthalene => 1-Naphthaldehyde. 1-Hydroxymethylnaphthalene + NAD+ <=> 1-Naphthaldehyde + NADH + H+ (R06917, EC 1.1.1.1). Catalysed by S-(hydroxymethyl)glutathione dehydrogenase / alcohol dehydrogenase: H8F01_18710; alcohol dehydrogenase, propanol-preferring: adhP (H8F01_02600), H8F01_12045.
- (2-Naphthyl)methanol => 2-Naphthaldehyde. (2-Naphthyl)methanol + NAD+ <=> 2-Naphthaldehyde + NADH + H+ (R06927, EC 1.1.1.1). Catalysed by S-(hydroxymethyl)glutathione dehydrogenase / alcohol dehydrogenase: H8F01_18710; alcohol dehydrogenase, propanol-preferring: adhP, H8F01_12045.
